26 > 8 > 1 > 1
Solanum tuberosum, MapMan bin assignment (Mercator4 v7, UniTato)

Identifier: 26.8.1.1
Parent bin: 26 > 8 > 1
Child terms with annotated genes: 26 > 8 > 1 > 1 > 1 (8); 26 > 8 > 1 > 1 > 2 (2)

26 > 8 > 1 > 1 > 1 (8):
Soltu.DM.04G024840, Soltu.DM.04G024910, Soltu.DM.06G004210, Soltu.DM.06G004220, Soltu.DM.06G004230, Soltu.DM.06G031500, Soltu.DM.09G002170, Soltu.DM.09G002180

26 > 8 > 1 > 1 > 2 (2):
- PGSC0003DMG400015318
- Sotub12g005590
